Protein homeostasis > ubiquitin-proteasome system > ubiquitin-fold protein conjugation > Cullin-based ubiquitylation complexes > CUL4-DDB1 E3 ubiquitin ligase complexes > substrate adaptor activities > substrate adaptor (ASG2)
Zea mays, MapMan bin assignment (MapMan store resource 537)

Identifier: 19.2.2.8.3.4.3
Parent bin: Protein homeostasis > ubiquitin-proteasome system > ubiquitin-fold protein conjugation > Cullin-based ubiquitylation complexes > CUL4-DDB1 E3 ubiquitin ligase complexes > substrate adaptor activities

Genes assigned to this bin (2):
- LOC103640420 (uncharacterized LOC103640420)
- LOC103631824 (DDB1- and CUL4-associated factor 8)
